DNA replication in Aspergillus phoenicis ATCC 13157

Class: Genetic information processing. Proteins placed by automatic annotation (unreviewed entries).

Member: ribonucleoside-diphosphate reductase (EC 1.17.4.1). Genes: M752DRAFT_259970 (A0A370P4P0)
  a 2'-deoxyribonucleoside 5'-diphosphate + [thioredoxin]-disulfide + H2O = a ribonucleoside 5'-diphosphate + [thioredoxin]-dithiol [RHEA:23252]
